Carbohydrate-active enzymes of one genome, by CAZy family (locus or protein name [GenBank protein]).
Glycoside Hydrolases (GH) in 57 proteins; GlycosylTransferases (GT) in 46 proteins; Carbohydrate Esterases (CE) in 5 proteins; Carbohydrate-Binding Modules (CBM) in 9 proteins

GH1
  EnteroDNA1_01609 (Bgla_1) [AOL12817.1]
  EnteroDNA1_02007 (Bgla_2) [AOL13200.1]
  EnteroDNA1_01864 (BglH) [AOL13061.1]
  EnteroDNA1_01371 (BglB) [AOL12587.1]
  EnteroDNA1_04105 (Bgla_3) [AOL15226.1]
  EnteroDNA1_02822 (GmuD) [AOL13985.1]
GH2
  EnteroDNA1_03762 (Lacz_2) [AOL14896.1]
  EnteroDNA1_00674 (Lacz_1) [AOL11899.1]
GH3
  EnteroDNA1_00271 (Bglx_1) [AOL11498.1]
  EnteroDNA1_01363 (Bglx_2) [AOL12579.1]
  EnteroDNA1_00142 (NagZ) [AOL11369.1]
GH4
  EnteroDNA1_00229 (ChbF) [AOL11456.1]
  EnteroDNA1_02797 (AglB) [AOL13960.1]
  EnteroDNA1_01653 (MalH) [AOL12861.1]
GH8
  EnteroDNA1_02550 [AOL13733.1]
  EnteroDNA1_02542 (BcsZ) [AOL13725.1]
GH13
  EnteroDNA1_00564 (TreS) [AOL11789.1]
  EnteroDNA1_00655 (TreY) [AOL11880.1]
  EnteroDNA1_01190 [AOL12410.1]
  EnteroDNA1_00830 (GtfA) [AOL12055.1]
  EnteroDNA1_02933 (MalS) [AOL14095.1]
  EnteroDNA1_03248 (Trea_2) [AOL14394.1]
GH20
  EnteroDNA1_03252 [AOL14398.1]
GH23
  EnteroDNA1_01680 (MltF) [AOL12888.1]
  EnteroDNA1_01030 (EmtA) [AOL12253.1]
  EnteroDNA1_02051 (MltC) [AOL13244.1]
  EnteroDNA1_03414 (SlT) [AOL14556.1]
GH23+CBM50+CBM50
  EnteroDNA1_03606 (MltD) [AOL14742.1]
GH24
  EnteroDNA1_00906 (Rrrd_1) [AOL12131.1]
  EnteroDNA1_03081 (Rrrd_3) [AOL14234.1]
  EnteroDNA1_02164 (Rrrd_2) [AOL13355.1]
GH31
  EnteroDNA1_02864 (Yici_1) [AOL14026.1]
  EnteroDNA1_04110 (Yici_2) [AOL15231.1]
GH32
  EnteroDNA1_00686 (ScrB) [AOL11911.1]
GH36
  EnteroDNA1_02696 (RafA) [AOL13863.1]
GH37
  EnteroDNA1_01026 (Trea_1) [AOL12249.1]
  EnteroDNA1_02527 (TreF) [AOL13710.1]
GH43
  EnteroDNA1_03512 [AOL14654.1]
GH65
  EnteroDNA1_00823 (KojP) [AOL12048.1]
GH73
  EnteroDNA1_00116 (FlgJ) [AOL11343.1]
GH77
  EnteroDNA1_02462 (MalQ) [AOL13645.1]
GH102
  EnteroDNA1_01944 (MltA) [AOL13141.1]
GH103
  EnteroDNA1_01848 (MltB) [AOL13045.1]
GH105
  EnteroDNA1_01115 (YesR) [AOL12338.1]
GH186
  EnteroDNA1_00086 (MdoG) [AOL11313.1]
  EnteroDNA1_00577 (MdoD) [AOL11802.1]
GHnc
  EnteroDNA1_02803 [AOL13966.1]
  EnteroDNA1_02934 [AOL14096.1]
  EnteroDNA1_00133 [AOL11360.1]
GT2
  EnteroDNA1_01773 (EpsH) [AOL12976.1]
  EnteroDNA1_02505 (ArnC) [AOL13688.1]
  EnteroDNA1_02544 (BcsA) [AOL13727.1]
  EnteroDNA1_02903 [AOL14065.1]
  EnteroDNA1_02490 [AOL13673.1]
  EnteroDNA1_00668 (AcsaB) [AOL11893.1]
  EnteroDNA1_02069 (PgaC) [AOL13261.1]
  EnteroDNA1_01313 (Wfgd_3) [AOL12529.1]
  EnteroDNA1_01288 (Wfgd_1) [AOL12504.1]
  EnteroDNA1_01309 [AOL12525.1]
  EnteroDNA1_01289 (Wfgd_2) [AOL12505.1]
  EnteroDNA1_02886 [AOL14048.1]
  EnteroDNA1_02888 (EpsJ) [AOL14050.1]
  EnteroDNA1_00087 (MdoH) [AOL11314.1]
GT4
  EnteroDNA1_02902 (Pglj_3) [AOL14064.1]
  EnteroDNA1_01297 (PimB) [AOL12513.1]
  EnteroDNA1_01285 (PglA) [AOL12501.1]
  EnteroDNA1_02890 (RfaG) [AOL14052.1]
  EnteroDNA1_01304 (KanE) [AOL12520.1]
  EnteroDNA1_01286 (Pglj_1) [AOL12502.1]
  EnteroDNA1_02889 (Pglj_2) [AOL14051.1]
GT5
  EnteroDNA1_02470 (GlgA) [AOL13653.1]
GT9
  EnteroDNA1_02896 (RfaC) [AOL14058.1]
  EnteroDNA1_02891 (RfaQ) [AOL14053.1]
  EnteroDNA1_02897 (RfaF) [AOL14059.1]
GT17
  EnteroDNA1_01081 [AOL12304.1]
GT19
  EnteroDNA1_03575 (LpxB) [AOL14717.1]
GT20
  EnteroDNA1_01143 (OtsA) [AOL12366.1]
GT26
  EnteroDNA1_02606 (WecG) [AOL13780.1]
GT28
  EnteroDNA1_03492 (MurG) [AOL14634.1]
GT30
  EnteroDNA1_02887 (WaaA) [AOL14049.1]
GT35
  EnteroDNA1_02469 (Malp_2) [AOL13652.1]
  EnteroDNA1_02463 (Malp_1) [AOL13646.1]
GT51
  EnteroDNA1_03544 (MrcB) [AOL14686.1]
  EnteroDNA1_01650 (PbpF) [AOL12858.1]
  EnteroDNA1_02287 (Pbpg_2) [AOL13476.1]
  EnteroDNA1_02443 (MrcA) [AOL13626.1]
GT56
  EnteroDNA1_02608 (WecF) [AOL13782.1]
GT73
  EnteroDNA1_02894 [AOL14056.1]
GT83
  EnteroDNA1_02502 (ArnT) [AOL13685.1]
GT84+GH189+GH94
  EnteroDNA1_01777 (ChbP) [AOL12980.1]
GT119
  EnteroDNA1_03491 (FtsW) [AOL14633.1]
  EnteroDNA1_03953 (MrdB) [AOL15086.1]
GT120
  EnteroDNA1_02607 [AOL13781.1]
GT121
  EnteroDNA1_02893 [AOL14055.1]
GTnc
  EnteroDNA1_01311 [AOL12527.1]
CE4
  EnteroDNA1_00026 (PgdA) [AOL11255.1]
CE4+GH153
  EnteroDNA1_02068 (PgaB) [AOL13260.1]
CE8
  EnteroDNA1_04053 (YbhC) [AOL15174.1]
CE9
  EnteroDNA1_03983 (NagA) [AOL15109.1]
CE11
  EnteroDNA1_03498 (LpxC) [AOL14640.1]
CBM34+GH13
  EnteroDNA1_03701 (MalZ) [AOL14835.1]
CBM48+GH13
  EnteroDNA1_02473 (GlgB) [AOL13656.1]
  EnteroDNA1_02472 (Glgx_2) [AOL13655.1]
  EnteroDNA1_00654 (Glgx_1) [AOL11879.1]
  EnteroDNA1_00656 (TreZ) [AOL11881.1]
CBM50
  EnteroDNA1_01097 (MepM) [AOL12320.1]
  EnteroDNA1_01993 (Nlpd_2) [AOL13186.1]
  EnteroDNA1_01895 (Nlpd_1) [AOL13092.1]

Name of this entry: Enterobacter sp. HK169.